A KEGG organism pathway
Organism: Lutra lutra (Eurasian river otter) (Eukaryotes > Animals > Mammals > Carnivora)
Genes are placed on KEGG's reference pathway by orthology. The organism may not use every step.

[Reactions]
- Phosphatidylcholine <=> Arachidonate. Phosphatidylcholine + H2O <=> 1-Acyl-sn-glycero-3-phosphocholine + Arachidonate (R01317, EC 3.1.1.4). Catalysed by secretory phospholipase A2: PLA2G1B (125082321), PLA2G3 (125082381), PLA2G12B (125085067), 125085750, 125090868, 125098516, PLA2G2F (125098972), PLA2G2C (125098981), PLA2G2D (125099007), 125099214; phospholipase B1, membrane-associated: PLB1 (125109094); cytosolic phospholipase A2: PLA2G4A (125086218), 125104288, PLA2G4D (125104913), PLA2G4E (125104914), PLA2G4F (125105491); calcium-independent phospholipase A2: PLA2G6 (125106537); HRAS-like suppressor 3: 125078193.
- Arachidonate => Prostaglandin G2. Arachidonate + 2 Oxygen <=> Prostaglandin G2 (R01590, EC 1.14.99.1). Catalysed by prostaglandin-endoperoxide synthase 1: PTGS1 (125083798); prostaglandin-endoperoxide synthase 2: PTGS2 (125086360).
- Prostaglandin G2 => Prostaglandin H2. Prostaglandin H2 + Acceptor + H2O <=> Prostaglandin G2 + Reduced acceptor (R00073, EC 1.14.99.1). Catalysed by prostaglandin-endoperoxide synthase 1: PTGS1; prostaglandin-endoperoxide synthase 2: PTGS2.
- Prostaglandin F2alpha => 15-Keto-prostaglandin F2alpha. Prostaglandin F2alpha + NAD+ <=> 15-Keto-prostaglandin F2alpha + NADH + H+ (R02683, EC 1.1.1.141). Catalysed by 15-hydroxyprostaglandin dehydrogenase (NAD): HPGD (125092919).
- Prostaglandin H2 <=> Prostaglandin E2 (R02265, EC 5.3.99.3). Catalysed by microsomal prostaglandin-E synthase 2: PTGES2 (125083026); microsomal prostaglandin-E synthase 1: PTGES (125083802); cytosolic prostaglandin-E synthase: 125081253.
- Prostaglandin E2 => (5Z,13E)-11alpha-Hydroxy-9,15-dioxoprost-5,13-dienoate. Prostaglandin E2 + NAD+ <=> (5Z,13E)-11alpha-Hydroxy-9,15-dioxoprost-5,13-dienoate + NADH + H+ (R02580, EC 1.1.1.141). Catalysed by 15-hydroxyprostaglandin dehydrogenase (NAD): HPGD.
- (5Z,13E)-11alpha-Hydroxy-9,15-dioxoprost-5,13-dienoate => (5Z)-11alpha-Hydroxy-9,15-dioxoprostanoate. (5Z)-11alpha-Hydroxy-9,15-dioxoprostanoate + NAD+ <=> (5Z,13E)-11alpha-Hydroxy-9,15-dioxoprost-5,13-dienoate + NADH + H+ (R04556, EC 1.3.1.48). Catalysed by prostaglandin reductase 3: PTGR3 (125081699); prostaglandin reductase 1: PTGR1 (125083119); prostaglandin reductase 2: PTGR2 (125103852).
- (5Z,13E)-11alpha-Hydroxy-9,15-dioxoprost-5,13-dienoate => (5Z)-11alpha-Hydroxy-9,15-dioxoprostanoate. (5Z)-11alpha-Hydroxy-9,15-dioxoprostanoate + NADP+ <=> (5Z,13E)-11alpha-Hydroxy-9,15-dioxoprost-5,13-dienoate + NADPH + H+ (R04557, EC 1.3.1.48). Catalysed by prostaglandin reductase 3: PTGR3; prostaglandin reductase 1: PTGR1; prostaglandin reductase 2: PTGR2.
- Prostaglandin E2 => Prostaglandin F2alpha. Prostaglandin F2alpha + NADP+ <=> Prostaglandin E2 + NADPH + H+ (R02581, EC 1.1.1.184, 1.1.1.189). Catalysed by carbonyl reductase 1: 125082494, 125094720, 125094726; carbonyl reductase 2: 125088122; carbonyl reductase 3: 125094716.
- Prostaglandin H2 <=> Prostaglandin D2 (R02266, EC 5.3.99.2). Catalysed by prostaglandin-H2 D-isomerase: PTGDS (125083971); prostaglandin-H2 D-isomerase / glutathione transferase: HPGDS (125093188).
- Prostaglandin D2 => 11-epi-Prostaglandin F2alpha. 11-epi-Prostaglandin F2alpha + NADP+ <=> Prostaglandin D2 + H+ + NADPH (R02799, EC 1.1.1.188). Catalysed by aldo-keto reductase family 1 member C3: 125107753.
- Prostaglandin H2 <=> Prostaglandin I2 (R02267, EC 5.3.99.4). Catalysed by prostacyclin synthase: PTGIS (125109103).
- Prostaglandin H2 <=> Thromboxane A2 (R02268, EC 5.3.99.5). Catalysed by thromboxane-A synthase: TBXAS1 (125081062).
- Prostaglandin H2 => Prostaglandin F2alpha. Thioredoxin + Prostaglandin H2 <=> Thioredoxin disulfide + Prostaglandin F2alpha (R09506, EC 1.11.1.20). Catalysed by prostamide/prostaglandin F2alpha synthase: PRXL2B (125098949).
- Arachidonate => 15(S)-HPETE. Arachidonate + Oxygen <=> 15(S)-HPETE (R01593, EC 1.13.11.33). Catalysed by arachidonate 15-lipoxygenase: ALOX15 (125087857); arachidonate 15-lipoxygenase (second type) / 8-lipoxygenase (S-type): ALOX15B (125088107).
- 15(S)-HPETE => (15S)-15-Hydroxy-5,8,11-cis-13-trans-eicosatetraenoate. 2 Glutathione + 15(S)-HPETE <=> Glutathione disulfide + (15S)-15-Hydroxy-5,8,11-cis-13-trans-eicosatetraenoate + H2O (R07035, EC 1.11.1.12). Catalysed by phospholipid-hydroperoxide glutathione peroxidase: GPX4 (125087255).
- 15(S)-HPETE <=> 15H-11,12-EETA (R07042, EC 1.14.14.1). Catalysed by cytochrome P450 family 2 subfamily C: 125085077, 125085209; cytochrome P450 family 2 subfamily J: 125097704.
- 15H-11,12-EETA => 11,12,15-THETA. 15H-11,12-EETA + H2O <=> 11,12,15-THETA (R07044, EC 1.14.14.1). Catalysed by cytochrome P450 family 2 subfamily J: 125097704.
- 15(S)-HPETE <=> 11H-14,15-EETA (R07043, EC 1.14.14.1). Catalysed by cytochrome P450 family 2 subfamily C: 125085077, 125085209; cytochrome P450 family 2 subfamily J: 125097704.
- 11H-14,15-EETA => 11,14,15-THETA. 11H-14,15-EETA + H2O <=> 11,14,15-THETA (R07045, EC 1.14.14.1). Catalysed by cytochrome P450 family 2 subfamily J: 125097704.
- Arachidonate => 5(S)-HPETE. Arachidonate + Oxygen <=> 5(S)-HPETE (R01595, EC 1.13.11.34). Catalysed by arachidonate 5-lipoxygenase: ALOX5 (125085017).
- 5(S)-HPETE => Leukotriene A4. 5(S)-HPETE <=> Leukotriene A4 + H2O (R03058, EC 1.13.11.34). Catalysed by arachidonate 5-lipoxygenase: ALOX5.
- Leukotriene A4 => Leukotriene B4. Leukotriene A4 + H2O <=> Leukotriene B4 (R03057, EC 3.3.2.6). Catalysed by leukotriene-A4 hydrolase: 125082040, LTA4H (125107055).
- Leukotriene B4 => 12-Keto-leukotriene B4. Leukotriene B4 + NAD+ <=> 12-Keto-leukotriene B4 + H+ + NADH (R03863, EC 1.3.1.48). Catalysed by prostaglandin reductase 3: PTGR3; prostaglandin reductase 1: PTGR1; prostaglandin reductase 2: PTGR2.
- Leukotriene B4 => 12-Keto-leukotriene B4. Leukotriene B4 + NADP+ <=> 12-Keto-leukotriene B4 + H+ + NADPH (R03864, EC 1.3.1.48). Catalysed by prostaglandin reductase 3: PTGR3; prostaglandin reductase 1: PTGR1; prostaglandin reductase 2: PTGR2.
- Leukotriene B4 => 20-OH-Leukotriene B4. Leukotriene B4 + [Reduced NADPH---hemoprotein reductase] + Oxygen <=> 20-OH-Leukotriene B4 + [Oxidized NADPH---hemoprotein reductase] + H2O (R03866, EC 1.14.14.94). Catalysed by phylloquinone omega-hydroxylase / docosahexaenoic acid omega-hydroxylase / leukotriene-B4 20-monooxygenase: 125083145.
- Leukotriene C4 => Leukotriene D4. Leukotriene C4 + H2O <=> Leukotriene D4 + L-Glutamate (R09875, EC 3.4.19.14). Catalysed by gamma-glutamyltranspeptidase / glutathione hydrolase / leukotriene-C4 hydrolase: GGT5 (125082413), GGT1 (125082655).
- 5(S)-HPETE => 5(S)-HETE. 2 Glutathione + 5(S)-HPETE <=> Glutathione disulfide + 5(S)-HETE + H2O (R07034, EC 1.11.1.12). Catalysed by phospholipid-hydroperoxide glutathione peroxidase: GPX4.
- Arachidonate => 12(S)-HPETE. Arachidonate + Oxygen <=> 12(S)-HPETE (R01596, EC 1.13.11.31). Catalysed by arachidonate 12-lipoxygenase: 125086719, ALOX12 (125087074).
- 12(S)-HPETE <=> Hepoxilin A3 (R07039, EC 5.4.4.7). Catalysed by hydroperoxy icosatetraenoate dehydratase/isomerase: ALOXE3 (125088017).
- 12(S)-HPETE <=> Hepoxilin B3 (R07040, EC 5.4.4.7). Catalysed by hydroperoxy icosatetraenoate dehydratase/isomerase: ALOXE3.
- 12(S)-HPETE => 12(S)-HETE. 2 Glutathione + 12(S)-HPETE <=> Glutathione disulfide + 12(S)-HETE + H2O (R13043, EC 1.11.1.12). Catalysed by phospholipid-hydroperoxide glutathione peroxidase: GPX4.
- 12(S)-HPETE => 12-OxoETE. 12(S)-HPETE <=> 12-OxoETE + H2O (R13045, EC 4.2.1.152). Catalysed by hydroperoxy icosatetraenoate dehydratase/isomerase: ALOXE3.
- Arachidonate => 12(R)-HPETE. Arachidonate + Oxygen <=> 12(R)-HPETE (R07038, EC 1.13.11.-). Catalysed by arachidonate 12-lipoxygenase (R-type): ALOX12B (125087374).
- 12(R)-HPETE => 12-OxoETE. 12(R)-HPETE <=> 12-OxoETE + H2O (R13044, EC 4.2.1.152). Catalysed by hydroperoxy icosatetraenoate dehydratase/isomerase: ALOXE3.
- Arachidonate => 20-HETE. Arachidonate + [Reduced NADPH---hemoprotein reductase] + Oxygen <=> 20-HETE + [Oxidized NADPH---hemoprotein reductase] + H2O (R07041, EC 1.14.14.80). Catalysed by long-chain fatty acid omega-monooxygenase: 125093261; long-chain fatty acid omega-monooxygenase: 125097015, 125097017; phylloquinone omega-hydroxylase / docosahexaenoic acid omega-hydroxylase / leukotriene-B4 20-monooxygenase: 125083145.
- Arachidonate => 19(S)-HETE. Arachidonate + [Reduced NADPH---hemoprotein reductase] + Oxygen <=> 19(S)-HETE + [Oxidized NADPH---hemoprotein reductase] + H2O (R07046, EC 1.14.14.1, 1.14.14.80, 1.14.14.-). Catalysed by cytochrome P450 family 2 subfamily E1: 125085126; cytochrome P450 family 2 subfamily J: 125097704; long-chain fatty acid omega-monooxygenase: 125093261; long-chain fatty acid omega-monooxygenase: 125097015, 125097017.
- Arachidonate => 14,15-EET. Arachidonate + Oxygen + NADPH + H+ <=> 14,15-EET + NADP+ + H2O (R07048, EC 1.14.14.1). Catalysed by cytochrome P450 family 2 subfamily B: 125089181, 125089182; cytochrome P450 family 2 subfamily C: 125085077, 125085209; cytochrome P450 family 2 subfamily J: 125097704.
- 14,15-EET => 14,15-DHET. 14,15-EET + H2O <=> 14,15-DHET (R07108, EC 3.3.2.10). Catalysed by soluble epoxide hydrolase / lipid-phosphate phosphatase: EPHX2 (125092972).
- Arachidonate => 11,12-EET. Arachidonate + Oxygen + NADPH + H+ <=> 11,12-EET + NADP+ + H2O (R07050, EC 1.14.14.1). Catalysed by cytochrome P450 family 2 subfamily B: 125089181, 125089182; cytochrome P450 family 2 subfamily C: 125085077, 125085209; cytochrome P450 family 2 subfamily J: 125097704; long-chain fatty acid omega-monooxygenase: 125097015, 125097017.
- 11,12-EET => 11,12-DHET. 11,12-EET + H2O <=> 11,12-DHET (R07109, EC 3.3.2.10). Catalysed by soluble epoxide hydrolase / lipid-phosphate phosphatase: EPHX2.
- Arachidonate => 8,9-EET. Arachidonate + Oxygen + NADPH + H+ <=> 8,9-EET + NADP+ + H2O (R07051, EC 1.14.14.1). Catalysed by cytochrome P450 family 2 subfamily B: 125089181, 125089182; cytochrome P450 family 2 subfamily C: 125085077, 125085209; cytochrome P450 family 2 subfamily J: 125097704.
- 8,9-EET => 8,9-DHET. 8,9-EET + H2O <=> 8,9-DHET (R07110, EC 3.3.2.10). Catalysed by soluble epoxide hydrolase / lipid-phosphate phosphatase: EPHX2.
- Arachidonate => 5,6-EET. Arachidonate + Oxygen + NADPH + H+ <=> 5,6-EET + NADP+ + H2O (R07052, EC 1.14.14.1). Catalysed by cytochrome P450 family 2 subfamily B: 125089181, 125089182; cytochrome P450 family 2 subfamily C: 125085077, 125085209; cytochrome P450 family 2 subfamily J: 125097704.
- 5,6-EET => 5,6-DHET. 5,6-EET + H2O <=> 5,6-DHET (R07111, EC 3.3.2.10). Catalysed by soluble epoxide hydrolase / lipid-phosphate phosphatase: EPHX2.
- Arachidonate => 8(S)-HPETE. Arachidonate + Oxygen <=> 8(S)-HPETE (R07053, EC 1.13.11.-). Catalysed by arachidonate 15-lipoxygenase (second type) / 8-lipoxygenase (S-type): ALOX15B.
- Arachidonate => 16(R)-HETE. Arachidonate + Oxygen + NADPH + H+ <=> 16(R)-HETE + NADP+ + H2O (R07054, EC 1.14.14.1). Catalysed by cytochrome P450 family 2 subfamily C: 125085077, 125085209.

[Compounds on the reference map, across all species]
Phosphatidylcholine; Arachidonate; Prostaglandin H2; Prostaglandin E2; Prostaglandin F2alpha; Prostaglandin D2; Leukotriene A4; Prostaglandin I2; Leukotriene B4; Leukotriene C4; Thromboxane A2; 20-Hydroxyleukotriene E4; 15-OxoETE; (5Z)-11alpha-Hydroxy-9,15-dioxoprostanoate; (5Z,13E)-11alpha-Hydroxy-9,15-dioxoprost-5,13-dienoate; (15S)-15-Hydroxy-5,8,11-cis-13-trans-eicosatetraenoate; (5Z,13E)-9alpha-Hydroxy-11,15-dioxoprosta-5,13-dienoate; 5(S)-HETE; 8(R)-HPETE; (5Z,13E)-6,9alpha-Epoxy-11alpha-hydroxy-15-oxoprosta-5,13-dienoate; 20-OH-Leukotriene B4; 5(S)-HPETE; 12-Keto-leukotriene B4; 20-COOH-Leukotriene B4; Leukotriene D4; Leukotriene E4; Prostaglandin A2; Prostaglandin B2; Prostaglandin C2; Prostaglandin G2; Prostaglandin J2; Delta-12-Prostaglandin J2; 11-epi-Prostaglandin F2alpha; 15-Keto-prostaglandin F2alpha; 6-Keto-prostaglandin F1alpha; 6-Keto-prostaglandin E1; Thromboxane B2; 11-Dehydro-thromboxane B2; 12(S)-HPETE; 15(S)-HPETE; Lipoxin A4; Lipoxin B4; Leukotriene F4; 9,11,15-Trihydroxy-prosta-5,13-dien-1-oic acid; 15-Deoxy-Delta12,14-PGJ2; 5-OxoETE; 20-HETE; 19(S)-HETE; 5,6-EET; 8,9-EET; 11,12-EET; 14,15-EET; 5,6-DHET; 8,9-DHET; 11,12-DHET; 14,15-DHET; 8(S)-HETE; 12(S)-HETE; 16(R)-HETE; 9(S)-HETE; 11(R)-HETE; 15H-11,12-EETA; 11,12,15-THETA; 2,3-Dinor-8-iso prostaglandin F2alpha; 2,3-Dinor-8-iso prostaglandin F1alpha; 12-OxoETE; Hepoxilin A3; Trioxilin A3; Hepoxilin B3; Trioxilin B3; 12(R)-HPETE; 11H-14,15-EETA; 11,14,15-THETA; 5,6-Epoxytetraene; 11(R)-HPETE; 9(S)-HPETE; 12(R)-HETE; 8(S)-HPETE; 8(R)-HETE

The pathway described above: Arachidonic acid metabolism - Lutra lutra (Eurasian river otter)
KEGG pathway llv00590
Class: Metabolism > Lipid metabolism

[Related pathways]
- Linoleic acid metabolism
